Organism: Triticum aestivum
Source: MapMan bin assignment (PLAZA 5.0)

Genes assigned to this bin (9):
TraesCS1B03G1091200, TraesCS2D03G0545000, TraesCS3A03G0999900, TraesCS3B03G0454600, TraesCS4A03G0316400, TraesCS4D03G0386200, TraesCS5B03G0650500, TraesCS7B03G1065000, TraesCSU03G0369400

MapMan bin: Photosynthesis > photophosphorylation > chlororespiration > NADH dehydrogenase-like (NDH) complex > subcomplex A > component NdhI
Identifier: 1.1.8.1.2.2
Parent bin: Photosynthesis > photophosphorylation > chlororespiration > NADH dehydrogenase-like (NDH) complex > subcomplex A
